A KEGG organism pathway
Organism: Aeromicrobium wangtongii (Prokaryotes > Bacteria > Actinomycetota > Aeromicrobium)
Genes are placed on KEGG's reference pathway by orthology. The organism may not use every step.

## Reaction sequence 1
1) UDP-glucose <=> UDP-alpha-D-galactose (R00291, EC 5.1.3.2). Catalysed by UDP-glucose 4-epimerase: NQV15_01075, NQV15_03545, galE (NQV15_11070), NQV15_13190, NQV15_15985.
2) UDP-alpha-D-galactose <=> UDP-alpha-D-galactofuranose (R00505, EC 5.4.99.9). Catalysed by UDP-galactopyranose mutase: glf (NQV15_05665).

## Reaction sequence 2 (genes listed for only part of it)
1) D-Galactose <=> alpha-D-Galactose (R10619, EC 5.1.3.3). Catalysed by aldose 1-epimerase: NQV15_08320.
2) alpha-D-Galactose => alpha-D-Galactose 1-phosphate. ATP + alpha-D-Galactose <=> ADP + alpha-D-Galactose 1-phosphate (R01092, EC 2.7.1.6). Catalysed by galactokinase: galK (NQV15_14515).
3) alpha-D-Galactose 1-phosphate + UDP-glucose <=> UDP-alpha-D-galactose + D-Glucose 1-phosphate. Reaction R00955. No gene is listed for this step.
4) UDP-alpha-D-galactose <=> UDP-glucose. Reaction R00291 (NQV15_01075, NQV15_03545, galE, NQV15_13190, NQV15_15985), as in step 1 of reaction sequence 1.

## Further reactions
- D-Tagatose 6-phosphate <=> D-Tagatose 1,6-bisphosphate. D-Tagatose 6-phosphate + ATP <=> D-Tagatose 1,6-bisphosphate + ADP (R03236, EC 2.7.1.11). Catalysed by 6-phosphofructokinase 1: NQV15_17555; ATP-dependent phosphofructokinase / diphosphate-dependent phosphofructokinase: NQV15_06850.
- D-Tagatose 6-phosphate <=> D-Tagatose 1,6-bisphosphate. CTP + D-Tagatose 6-phosphate <=> CDP + D-Tagatose 1,6-bisphosphate (R03237, EC 2.7.1.11). Catalysed by 6-phosphofructokinase 1: NQV15_17555.
- D-Tagatose 6-phosphate <=> D-Tagatose 1,6-bisphosphate. UTP + D-Tagatose 6-phosphate <=> UDP + D-Tagatose 1,6-bisphosphate (R03238, EC 2.7.1.11). Catalysed by 6-phosphofructokinase 1: NQV15_17555.
- D-Tagatose 6-phosphate <=> D-Tagatose 1,6-bisphosphate. ITP + D-Tagatose 6-phosphate <=> IDP + D-Tagatose 1,6-bisphosphate (R03239, EC 2.7.1.11). Catalysed by 6-phosphofructokinase 1: NQV15_17555.
- D-Galactose <=> D-Tagatose (R13545, EC 5.3.1.4). Catalysed by L-arabinose isomerase: araA (NQV15_00255).
- alpha-D-Glucose <=> alpha-D-Glucose 6-phosphate. ATP + alpha-D-Glucose <=> ADP + alpha-D-Glucose 6-phosphate (R01786, EC 2.7.1.2). Catalysed by glucokinase: NQV15_06825, NQV15_06830.
- Sucrose => D-Glucose + D-Fructose. Sucrose + H2O <=> D-Fructose + D-Glucose (R00801, EC 3.2.1.20). Catalysed by alpha-glucosidase: NQV15_05500.
- D-Glucose 1-phosphate <=> UDP-glucose. UTP + D-Glucose 1-phosphate <=> Diphosphate + UDP-glucose (R00289, EC 2.7.7.9). Catalysed by UTP--glucose-1-phosphate uridylyltransferase: NQV15_03145.

The pathway described above: Galactose metabolism - Aeromicrobium wangtongii
KEGG pathway awn00052
Class: Metabolism > Carbohydrate metabolism

## Modules complete in this genome
- UDP-Galf biosynthesis, UDP-Glc => UDP-Galf (M01004)
